DUMP biosynthesis in Elsinoe australis

Class: Pyrimidine metabolism. Proteins placed by automatic annotation (unreviewed entries).

Sub-pathway: dUMP from dCTP (dUTP route)
Step 2 of 2: dUTP diphosphatase (EC 3.6.1.23). Genes: B9Z65_773 (A0A2P8AJG8)
  dUTP + H2O = dUMP + diphosphate + H(+) [RHEA:10248]
